Gluconeogenesis in Halalkalibacter hemicellulosilyticusJCM 9152

Class: Carbohydrate biosynthesis. Proteins placed by automatic annotation (unreviewed entries).

Member: glucose-6-phosphate isomerase (EC 5.3.1.9). Genes: pgi (JCM9152_1747, W4QEH0)
  alpha-D-glucose 6-phosphate = beta-D-fructose 6-phosphate [RHEA:11816]
Member: triose-phosphate isomerase (EC 5.3.1.1). Genes: tpiA (JCM9152_3090, W4QI91)
  D-glyceraldehyde 3-phosphate = dihydroxyacetone phosphate [RHEA:18585]
